MapMan bin: Lipid metabolism > lipid trafficking > endoplasmic reticulum-plastid lipid transfer
Species: Cardamine hirsuta
Database: MapMan bin assignment (PLAZA 5.0)
Identifier: 5.8.2
Parent bin: Lipid metabolism > lipid trafficking
Child terms with annotated genes: Lipid metabolism > lipid trafficking > endoplasmic reticulum-plastid lipid transfer > phospholipid transverse translocation (19); Lipid metabolism > lipid trafficking > endoplasmic reticulum-plastid lipid transfer > TGD lipid importer complex (3); Lipid metabolism > lipid trafficking > endoplasmic reticulum-plastid lipid transfer > lipid trafficking cofactor (TGD4) (1); Lipid metabolism > lipid trafficking > endoplasmic reticulum-plastid lipid transfer > lipid trafficking cofactor (TGD5) (1); Lipid metabolism > lipid trafficking > endoplasmic reticulum-plastid lipid transfer > long-chain acyl-CoA synthetase (LACS9) (2)

Lipid metabolism > lipid trafficking > endoplasmic reticulum-plastid lipid transfer > phospholipid transverse translocation (19):
CARHR010570, CARHR013590, CARHR016830, CARHR018100, CARHR025770, CARHR044640, CARHR045990, CARHR053270, CARHR061520, CARHR065620, CARHR073110, CARHR087260, CARHR088710, CARHR102970, CARHR146590, CARHR149380, CARHR175650, CARHR178990, CARHR208330

Lipid metabolism > lipid trafficking > endoplasmic reticulum-plastid lipid transfer > TGD lipid importer complex (3):
CARHR020310, CARHR057060, CARHR095970

Lipid metabolism > lipid trafficking > endoplasmic reticulum-plastid lipid transfer > lipid trafficking cofactor (TGD4) (1):
CARHR081560

Lipid metabolism > lipid trafficking > endoplasmic reticulum-plastid lipid transfer > lipid trafficking cofactor (TGD5) (1):
CARHR027190

Lipid metabolism > lipid trafficking > endoplasmic reticulum-plastid lipid transfer > long-chain acyl-CoA synthetase (LACS9) (2):
- CARHR071100
- CARHR102210
